Manes.02G208000 targets (part 2 of 2)
Manihot esculenta, PlantRegMap

Method: promoter scan with the factor's binding motif, no further support

Genes with the motif in their promoter, continued:
Manes.08G093400, Manes.11G030100, Manes.16G092400, Manes.16G027100, Manes.08G102500, Manes.01G131800, Manes.09G154600, Manes.10G060300, Manes.08G089900, Manes.08G043800, Manes.14G166000, Manes.05G143500, Manes.03G146700, Manes.08G164200, Manes.09G117300, Manes.02G226300, Manes.05G205400, Manes.15G150900, Manes.10G030100, Manes.02G096500, Manes.09G102800, Manes.06G172100, Manes.13G098700, Manes.10G037800, Manes.14G013900,
Manes.14G130500, Manes.10G052000, Manes.12G000600, Manes.01G253000, Manes.08G173800, Manes.03G104600, Manes.S062300, Manes.15G000800, Manes.15G117200, Manes.01G122400, Manes.18G088400, Manes.10G119300, Manes.18G021700, Manes.15G159100, Manes.13G029100, Manes.08G006700, Manes.02G211300, Manes.06G178400, Manes.11G027600, Manes.16G107400, Manes.15G091600, Manes.06G000100, Manes.06G040000, Manes.02G148900, Manes.01G107000,
Manes.05G198900, Manes.03G104200, Manes.15G191300, Manes.01G029400, Manes.01G268100, Manes.04G056600, Manes.08G072300, Manes.18G101500, Manes.04G065200, Manes.10G131300, Manes.09G037000, Manes.13G120600, Manes.10G067200, Manes.15G107900, Manes.10G102700, Manes.02G051900, Manes.S046000, Manes.S051400, Manes.12G042500, Manes.01G133200, Manes.11G125800, Manes.01G231500, Manes.08G021300, Manes.05G128100, Manes.05G125900,
Manes.15G122400, Manes.03G160200, Manes.14G054300, Manes.17G040900, Manes.11G160500, Manes.07G079300, Manes.07G090900, Manes.07G049700, Manes.09G017800, Manes.18G072100, Manes.07G122600, Manes.16G051100, Manes.12G009600, Manes.08G135600, Manes.12G128300, Manes.05G023800, Manes.09G061000, Manes.09G097200, Manes.13G049600, Manes.07G097800, Manes.03G042500, Manes.15G141000, Manes.16G043800, Manes.13G004700, Manes.04G124500,
Manes.13G153100, Manes.11G156300, Manes.10G053100, Manes.15G041100, Manes.15G149000, Manes.05G190000, Manes.14G112900, Manes.12G054000, Manes.12G073000, Manes.16G064100, Manes.15G055700, Manes.09G006400, Manes.13G152900, Manes.04G001700, Manes.06G024400, Manes.03G052100, Manes.05G113500, Manes.08G052800, Manes.08G053700, Manes.16G044900, Manes.10G061500, Manes.16G080800, Manes.09G184700, Manes.18G025600, Manes.17G115900,
Manes.08G068900, Manes.01G153600, Manes.09G012700, Manes.15G152700, Manes.03G142600, Manes.13G052500, Manes.13G075400, Manes.16G031600, Manes.09G164300, Manes.04G055500, Manes.04G126200, Manes.01G015400, Manes.17G025600, Manes.14G007700, Manes.08G024700, Manes.12G059000, Manes.15G104900, Manes.15G133900, Manes.18G015600, Manes.10G029200, Manes.01G259100, Manes.04G119400, Manes.13G122900, Manes.06G167300, Manes.05G091600,
Manes.02G082000, Manes.11G000700, Manes.13G044000, Manes.13G017200, Manes.10G070300, Manes.02G102500, Manes.12G124200, Manes.07G085500, Manes.11G003300, Manes.11G146200, Manes.11G129300, Manes.03G043300, Manes.06G173700, Manes.03G187200, Manes.12G012600, Manes.14G024400, Manes.18G144300, Manes.13G049100, Manes.03G183800, Manes.08G167300, Manes.14G139700, Manes.10G047300, Manes.15G038100, Manes.07G042300, Manes.03G003200,
Manes.17G077900, Manes.08G083500, Manes.16G083800, Manes.11G106600, Manes.12G087400, Manes.07G031200, Manes.13G094400, Manes.01G265800, Manes.03G187500, Manes.08G017900, Manes.06G070600, Manes.06G174800, Manes.02G109500, Manes.12G106500, Manes.03G124100, Manes.01G118600, Manes.01G267300, Manes.17G070100, Manes.03G198300, Manes.06G153500, Manes.13G125100, Manes.02G062800, Manes.S091400, Manes.15G067300, Manes.01G227800,
Manes.13G081400, Manes.06G048200, Manes.10G014700, Manes.02G189100, Manes.11G141000, Manes.14G101400, Manes.17G007400, Manes.14G121600, Manes.18G093300, Manes.06G027500, Manes.13G060000, Manes.07G097500, Manes.04G126800, Manes.02G188600, Manes.11G130200, Manes.06G031300, Manes.05G068400, Manes.08G022500, Manes.18G080200, Manes.02G097000, Manes.05G007300, Manes.05G011200, Manes.14G029800, Manes.14G087500, Manes.02G174400,
Manes.01G164200, Manes.08G134600, Manes.17G070200, Manes.11G165000, Manes.08G118700, Manes.01G209900, Manes.01G260300, Manes.12G042700, Manes.12G133200, Manes.09G187600, Manes.15G055600, Manes.15G149700, Manes.18G116800, Manes.14G157000, Manes.01G184400, Manes.09G128100, Manes.16G095400, Manes.16G001800, Manes.11G116000, Manes.11G054200, Manes.04G024600, Manes.04G030700, Manes.16G122400, Manes.15G048400, Manes.02G106300,
Manes.14G154200, Manes.10G087200, Manes.12G092800, Manes.S037900, Manes.01G232900, Manes.04G148100, Manes.08G163900, Manes.03G098900, Manes.10G011300, Manes.03G096200, Manes.18G010600, Manes.05G002500, Manes.14G023600, Manes.13G147000, Manes.S071000, Manes.03G063300, Manes.15G121100, Manes.02G052600, Manes.05G169900, Manes.01G025600, Manes.03G097900, Manes.08G033000, Manes.08G137000, Manes.16G027300, Manes.03G158600,
Manes.05G079300, Manes.11G067000, Manes.06G073300, Manes.12G044200, Manes.02G181600, Manes.12G153600, Manes.08G138600, Manes.06G010100, Manes.07G053800, Manes.11G147900, Manes.07G140800, Manes.15G081600, Manes.13G049000, Manes.14G102300, Manes.01G217100, Manes.01G103900, Manes.11G097800, Manes.09G076600, Manes.08G088400, Manes.01G104700, Manes.05G087800, Manes.06G035100, Manes.01G010200, Manes.05G096600, Manes.02G120700,
Manes.13G116800, Manes.04G102100, Manes.14G042400, Manes.01G232000, Manes.13G023200, Manes.04G113400, Manes.18G052700, Manes.16G043700, Manes.18G066700, Manes.03G199300, Manes.02G192300, Manes.11G033900, Manes.S084400, Manes.14G169800, Manes.S024000, Manes.06G122000, Manes.09G113500, Manes.12G041900, Manes.02G101700, Manes.01G001900, Manes.18G044800, Manes.05G066300, Manes.02G063200, Manes.04G129200, Manes.03G020000,
Manes.08G009200, Manes.11G073800, Manes.12G058800, Manes.03G041600, Manes.S066200, Manes.11G031300, Manes.03G196200, Manes.08G119200, Manes.05G090700, Manes.02G075800, Manes.03G040900, Manes.09G085800, Manes.02G088700, Manes.07G051500, Manes.13G035600, Manes.12G072400, Manes.05G152300, Manes.16G044700, Manes.02G002900, Manes.08G003400, Manes.12G118400, Manes.12G089900, Manes.12G083800, Manes.05G009900, Manes.03G168600,
Manes.06G093400, Manes.14G127800, Manes.14G142200, Manes.05G053000, Manes.10G090700, Manes.14G108200, Manes.15G008500, Manes.01G227900, Manes.13G024800, Manes.01G274400, Manes.10G014400, Manes.10G055500, Manes.06G151300, Manes.17G012900, Manes.15G019100, Manes.06G054100, Manes.S079000, Manes.01G085300, Manes.02G069400, Manes.13G077600, Manes.09G026800, Manes.05G136200, Manes.18G098300, Manes.09G128200, Manes.14G081800,
Manes.17G064000, Manes.16G104100, Manes.07G122200, Manes.18G056300, Manes.09G017200, Manes.12G131800, Manes.06G055300, Manes.18G103700, Manes.07G031800, Manes.01G261900, Manes.01G103200, Manes.15G052400, Manes.17G004100, Manes.06G138300, Manes.15G100600, Manes.09G139000, Manes.08G080400, Manes.03G011400, Manes.01G052300, Manes.05G203700, Manes.11G080500, Manes.17G053200, Manes.10G132700, Manes.S066600, Manes.12G011400,
Manes.18G025300, Manes.02G066300, Manes.09G056900, Manes.01G239700, Manes.18G008700, Manes.02G126000, Manes.13G089000, Manes.10G049600, Manes.09G128400, Manes.13G078700, Manes.05G076400, Manes.08G172100, Manes.03G136300, Manes.10G102900, Manes.01G084200, Manes.06G164200, Manes.04G018300, Manes.14G088200, Manes.06G035200, Manes.08G136900, Manes.12G021100, Manes.15G085600, Manes.01G070300, Manes.03G176100, Manes.14G063900,
Manes.01G241400, Manes.12G103100, Manes.02G039000, Manes.09G182500, Manes.08G110700, Manes.S045800, Manes.16G100800, Manes.13G073000, Manes.03G000100, Manes.09G045100, Manes.02G099400, Manes.17G097100, Manes.11G002700, Manes.15G113100, Manes.12G143500, Manes.02G069200, Manes.05G186600, Manes.18G026100, Manes.14G131600, Manes.17G075700, Manes.18G024200, Manes.16G002000, Manes.02G098200, Manes.14G102700, Manes.18G033200,
Manes.S058100, Manes.15G076700, Manes.10G114500, Manes.08G006100, Manes.09G072400, Manes.03G112600, Manes.07G029100, Manes.07G113500, Manes.S105700, Manes.01G045800, Manes.14G045900, Manes.01G189300, Manes.18G074600, Manes.15G175200, Manes.13G081800, Manes.09G035000, Manes.12G136700, Manes.06G023400, Manes.06G110900, Manes.15G156000, Manes.12G148000, Manes.08G103700, Manes.09G070900, Manes.06G089900, Manes.14G173200,
Manes.07G129900, Manes.10G092200, Manes.06G111400, Manes.S022400, Manes.01G223000, Manes.10G041400, Manes.16G071900, Manes.04G031100, Manes.07G049200, Manes.10G113800, Manes.02G151900, Manes.01G029700, Manes.02G099000, Manes.15G098200, Manes.08G059500, Manes.05G081300, Manes.01G136900, Manes.S048800, Manes.03G022900, Manes.09G180100, Manes.11G154700, Manes.03G203100, Manes.04G094400, Manes.07G135900, Manes.16G112700,
Manes.16G051700, Manes.06G129400, Manes.12G035800, Manes.08G040900, Manes.12G125700, Manes.15G097900, Manes.05G124500, Manes.14G141000, Manes.09G111800, Manes.15G112600, Manes.10G018300, Manes.17G030200, Manes.18G029100, Manes.12G035200, Manes.02G145700, Manes.15G068200, Manes.10G028800, Manes.15G172200, Manes.03G175800, Manes.16G075200, Manes.05G058600, Manes.18G066800, Manes.10G074000, Manes.09G061100, Manes.16G000100,
Manes.04G144100, Manes.07G011800, Manes.01G092400, Manes.04G146800, Manes.S067600, Manes.16G137900, Manes.05G011300, Manes.06G008200, Manes.01G028100, Manes.06G108600, Manes.05G095400, Manes.02G015400, Manes.16G086300, Manes.08G101900, Manes.S048900, Manes.07G061600, Manes.13G016400, Manes.14G062500, Manes.15G077600, Manes.16G010700, Manes.05G060400, Manes.03G123800, Manes.02G098100, Manes.07G143100, Manes.01G126000,
Manes.07G138400, Manes.11G090000, Manes.12G118700, Manes.06G048700, Manes.05G120100, Manes.16G045800, Manes.03G039700, Manes.10G128400, Manes.05G073800, Manes.01G008900, Manes.08G101800, Manes.03G145900, Manes.06G025600, Manes.06G148400, Manes.11G132400, Manes.08G146300, Manes.10G070400, Manes.09G006700, Manes.04G062800, Manes.01G219600, Manes.02G070500, Manes.05G040400, Manes.17G047100, Manes.09G092400, Manes.16G094400,
Manes.04G036400, Manes.05G018400, Manes.07G132400, Manes.08G027500, Manes.06G130400, Manes.09G130400, Manes.S078700, Manes.03G032800, Manes.13G139000, Manes.04G094200, Manes.14G064100, Manes.18G082200, Manes.09G000700, Manes.02G001100, Manes.02G052200, Manes.12G142700, Manes.15G138300, Manes.05G130300, Manes.05G063900, Manes.03G105100, Manes.16G040400, Manes.05G067800, Manes.01G240700, Manes.02G143200, Manes.18G094200,
Manes.14G141100, Manes.04G041800, Manes.10G147500, Manes.11G125600, Manes.05G122300, Manes.07G023400, Manes.06G072800, Manes.04G045000, Manes.10G060900, Manes.06G139400, Manes.16G092800, Manes.16G025800, Manes.02G003800, Manes.13G108000, Manes.08G167200, Manes.11G142000, Manes.02G031700, Manes.01G197200, Manes.16G127600, Manes.04G114900, Manes.08G141800, Manes.06G058000, Manes.07G025900, Manes.03G116100, Manes.14G021100,
Manes.11G060900, Manes.06G166100, Manes.09G048100, Manes.18G063700, Manes.01G033400, Manes.14G142900, Manes.09G125900, Manes.10G040100, Manes.18G054600, Manes.01G044100, Manes.05G185600, Manes.03G131000, Manes.09G100800, Manes.10G117400, Manes.15G018800, Manes.01G267700, Manes.05G038300, Manes.09G021900, Manes.04G036600, Manes.08G125800, Manes.05G062400, Manes.01G210800, Manes.06G152300, Manes.11G048900, Manes.02G169700,
Manes.11G063300, Manes.05G118700, Manes.14G040600, Manes.03G110900, Manes.14G141200, Manes.05G116500, Manes.09G098700, Manes.11G152600, Manes.08G139700, Manes.17G056700, Manes.17G073800, Manes.12G056000, Manes.15G057800, Manes.11G090300, Manes.18G109500, Manes.07G074300, Manes.06G055500, Manes.16G040000, Manes.02G095600, Manes.15G121600, Manes.01G261400, Manes.18G062600, Manes.10G003500, Manes.02G084700, Manes.05G205600,
Manes.09G099000, Manes.08G173500, Manes.18G003000, Manes.12G071300, Manes.15G111500, Manes.01G161400, Manes.04G083400, Manes.14G063600, Manes.11G057400, Manes.13G138100, Manes.12G149700, Manes.01G104900, Manes.15G035900, Manes.04G116800, Manes.05G075600, Manes.09G046600, Manes.13G013800, Manes.15G161500, Manes.03G184400, Manes.02G107800, Manes.02G065200, Manes.12G006200, Manes.04G125800, Manes.13G011400, Manes.06G160600,
Manes.04G113800, Manes.06G063200, Manes.04G112200, Manes.01G203500, Manes.02G198100, Manes.08G154800, Manes.03G097800, Manes.15G044000, Manes.09G080300, Manes.14G064000, Manes.16G103200, Manes.06G091800, Manes.05G077300, Manes.17G013800, Manes.03G057500, Manes.03G106300, Manes.09G112500, Manes.18G090600, Manes.12G044600, Manes.06G033200, Manes.18G082300, Manes.03G193800, Manes.02G052500, Manes.15G115400, Manes.18G141800,
Manes.06G109700, Manes.S079700, Manes.18G115800, Manes.12G104100, Manes.11G008700, Manes.12G053900, Manes.03G203400, Manes.07G087800, Manes.14G132600, Manes.05G142900, Manes.01G174900, Manes.02G000600, Manes.13G148400, Manes.03G016400, Manes.16G108000, Manes.17G119500, Manes.12G048100, Manes.15G007300, Manes.13G003500, Manes.16G046600, Manes.03G026500, Manes.04G108800, Manes.03G107800, Manes.14G018200, Manes.18G018000,
Manes.01G258400, Manes.05G141100, Manes.12G120800, Manes.14G004700, Manes.03G196100, Manes.14G146800, Manes.18G052100, Manes.06G028700, Manes.12G019700, Manes.05G138200, Manes.13G009800, Manes.10G125900, Manes.06G020900, Manes.05G192000, Manes.15G110300, Manes.11G133800, Manes.16G134500, Manes.01G181200, Manes.10G010400, Manes.14G162500, Manes.16G020600, Manes.10G004400, Manes.16G105800, Manes.05G057500, Manes.01G100100,
Manes.02G037200, Manes.07G019000, Manes.05G124600, Manes.12G036300, Manes.02G169100, Manes.10G058300, Manes.07G097000, Manes.02G183400, Manes.14G127300, Manes.06G115500, Manes.18G145800, Manes.15G098600, Manes.18G049100, Manes.04G103900, Manes.09G002000, Manes.15G119800, Manes.14G096000, Manes.15G133200, Manes.07G016400, Manes.08G059700, Manes.13G120800, Manes.01G213400, Manes.06G071400, Manes.04G155800, Manes.08G160900,
Manes.01G181300, Manes.10G091200, Manes.16G072300, Manes.15G095100, Manes.S008200, Manes.18G071200, Manes.03G157700, Manes.18G112300, Manes.15G176300, Manes.15G111700, Manes.04G075200, Manes.13G152400, Manes.13G119200, Manes.04G019000, Manes.15G106500, Manes.16G039800, Manes.08G064700, Manes.05G164800, Manes.07G096600, Manes.02G165200, Manes.04G010100, Manes.16G097900, Manes.15G098400, Manes.02G092400, Manes.07G057400,
Manes.07G114900, Manes.04G056000, Manes.16G109400, Manes.17G065000, Manes.16G017300, Manes.16G091100, Manes.04G018400, Manes.06G161300, Manes.13G105500, Manes.02G141100, Manes.S090000, Manes.02G106200, Manes.01G029800, Manes.08G093000, Manes.02G090000, Manes.12G056300, Manes.09G017100, Manes.02G032200, Manes.09G041500, Manes.01G263300, Manes.03G116700, Manes.03G018800, Manes.06G177600, Manes.08G059000, Manes.11G052400,
Manes.11G110200, Manes.12G141900, Manes.16G070700, Manes.10G118900, Manes.08G056800, Manes.10G057600, Manes.17G050400, Manes.12G142900, Manes.18G098700, Manes.15G022400, Manes.12G156100, Manes.01G153800, Manes.15G055900, Manes.01G104800, Manes.04G085700, Manes.17G120600, Manes.09G073800, Manes.13G149400, Manes.04G024500, Manes.06G145600, Manes.14G044100, Manes.17G016500, Manes.16G020000, Manes.13G070800, Manes.12G153300,
Manes.03G010300, Manes.05G138800, Manes.10G049700, Manes.08G155800, Manes.S029200, Manes.06G164400, Manes.03G159600, Manes.08G112000, Manes.07G025300, Manes.17G054300, Manes.01G153300, Manes.09G081700, Manes.18G023600, Manes.S028700, Manes.10G120100, Manes.17G120000, Manes.13G141200, Manes.10G011600, Manes.04G109800, Manes.10G051700, Manes.14G174600, Manes.01G006400, Manes.03G189000, Manes.16G080700, Manes.01G065900,
Manes.05G151900, Manes.17G019100, Manes.05G207200, Manes.06G090800, Manes.16G059200, Manes.05G105200, Manes.13G019800, Manes.01G267900, Manes.10G123300, Manes.09G105000, Manes.06G073600, Manes.05G017000, Manes.13G151100, Manes.06G156300, Manes.16G024900, Manes.03G131800, Manes.01G197100, Manes.09G157900, Manes.01G192600, Manes.02G038100, Manes.11G096600, Manes.02G219800, Manes.16G137400, Manes.02G001900, Manes.06G071200,
Manes.11G161000, Manes.01G056900, Manes.13G147500, Manes.04G152000, Manes.02G022600, Manes.02G054800, Manes.12G007000, Manes.08G027400, Manes.11G052800, Manes.05G197400, Manes.01G207700, Manes.14G080900, Manes.05G066600, Manes.16G100100, Manes.02G110400, Manes.18G060800, Manes.15G167000, Manes.08G160000, Manes.03G155800, Manes.12G033200, Manes.09G054700, Manes.08G061100, Manes.04G138500, Manes.01G167900, Manes.11G045900,
Manes.02G096200, Manes.S067200, Manes.14G039700, Manes.01G119200, Manes.16G091600, Manes.03G016900, Manes.01G179700, Manes.04G111700, Manes.15G115900, Manes.10G042700, Manes.10G076200, Manes.05G179700, Manes.06G071700, Manes.14G001300, Manes.12G065100, Manes.S017600, Manes.12G013900, Manes.03G059600, Manes.02G016000, Manes.14G039600, Manes.07G047200, Manes.05G065800, Manes.14G088900, Manes.09G145500, Manes.01G004200,
Manes.18G065100, Manes.06G059100, Manes.01G269000, Manes.08G023800, Manes.09G084200, Manes.07G113000, Manes.05G045300, Manes.04G166200, Manes.01G157300, Manes.08G036300, Manes.01G146900, Manes.15G126500, Manes.01G191500, Manes.17G053000, Manes.18G091100, Manes.02G178700, Manes.11G020700, Manes.01G231900, Manes.04G157800, Manes.18G107700, Manes.01G244200, Manes.12G127300, Manes.10G136500, Manes.15G165900, Manes.17G025700,
Manes.03G162500, Manes.S059100, Manes.07G104400, Manes.13G083500, Manes.01G154700, Manes.09G165900, Manes.01G251000, Manes.15G156300, Manes.17G004000, Manes.02G220500, Manes.01G248500, Manes.03G153900, Manes.06G167800, Manes.01G010400, Manes.09G036800, Manes.03G148000, Manes.03G091600, Manes.10G053600, Manes.11G000900, Manes.13G130000, Manes.16G100700, Manes.02G091600, Manes.01G040200, Manes.11G088300, Manes.09G008500,
Manes.02G209900, Manes.06G121800, Manes.03G088400, Manes.03G108300, Manes.16G063900, Manes.03G067800, Manes.02G130200, Manes.02G223500, Manes.08G105200, Manes.05G073500, Manes.15G061400, Manes.15G053000, Manes.13G095900, Manes.04G157300, Manes.15G071000, Manes.05G013300, Manes.14G015000, Manes.02G056500, Manes.01G017500, Manes.08G117500, Manes.02G080900, Manes.10G006400, Manes.18G080300, Manes.02G073900, Manes.S025800,
Manes.06G075800, Manes.05G190500, Manes.01G070800, Manes.01G185000, Manes.04G064700, Manes.S075200, Manes.08G145100, Manes.15G015100, Manes.08G135500, Manes.04G052900, Manes.10G041000, Manes.05G110200, Manes.09G174800, Manes.02G161800, Manes.01G031900, Manes.14G145500, Manes.15G029200, Manes.10G082700, Manes.15G152600, Manes.05G155900, Manes.11G006000, Manes.10G131800, Manes.03G175700, Manes.09G030600, Manes.14G081900,
Manes.09G081300, Manes.07G089900, Manes.10G130500, Manes.10G067500, Manes.16G124700, Manes.10G090000, Manes.01G167200, Manes.02G199100, Manes.14G060200, Manes.11G127400, Manes.04G049800, Manes.14G168500, Manes.09G010000, Manes.08G129500, Manes.S015400, Manes.08G158000, Manes.15G070500, Manes.11G091100, Manes.10G078500, Manes.13G135500, Manes.07G014000, Manes.11G162900, Manes.06G082700, Manes.06G147500, Manes.17G122500,
Manes.S067400, Manes.13G044300, Manes.03G182500, Manes.10G043800, Manes.09G115900, Manes.12G017600, Manes.02G094500, Manes.17G080000, Manes.01G172800, Manes.11G018200, Manes.18G045400, Manes.15G090900, Manes.02G023200, Manes.04G155100, Manes.12G066500, Manes.11G039600, Manes.11G057800, Manes.10G026600, Manes.02G159700, Manes.17G082900, Manes.02G025200, Manes.09G041700, Manes.08G108400, Manes.02G201300, Manes.15G038500,
Manes.11G122100, Manes.08G078400, Manes.07G013900, Manes.12G140800, Manes.17G001700, Manes.03G192200, Manes.16G051500, Manes.17G088100, Manes.15G050600, Manes.08G167700, Manes.17G046200, Manes.15G065800, Manes.05G116400, Manes.08G133700, Manes.16G107200, Manes.08G096500, Manes.S066000, Manes.12G081900, Manes.02G171900, Manes.12G157200, Manes.05G169100, Manes.16G031000, Manes.09G184900, Manes.17G020800, Manes.05G162100,
Manes.01G082800, Manes.02G125300, Manes.07G130500, Manes.03G046800, Manes.06G105800, Manes.02G108900, Manes.16G115800, Manes.09G049800, Manes.03G210300, Manes.06G046100, Manes.05G089700, Manes.05G088700, Manes.16G017600, Manes.18G044500, Manes.16G120400, Manes.11G070300, Manes.01G220900, Manes.04G067000, Manes.07G084600, Manes.01G013200, Manes.07G068900, Manes.04G041100, Manes.02G092800, Manes.03G073600, Manes.05G118500,
Manes.16G039400, Manes.17G076900, Manes.16G118300, Manes.13G041800, Manes.08G052300, Manes.08G165800, Manes.05G105400, Manes.07G007100, Manes.07G091100, Manes.12G112800, Manes.05G098300, Manes.18G056800, Manes.02G100400, Manes.05G060100, Manes.02G189300, Manes.18G073600, Manes.09G154700, Manes.01G219900, Manes.S110400, Manes.11G086300, Manes.18G021600, Manes.16G118200, Manes.15G033500, Manes.03G054000, Manes.09G042600,
Manes.03G143900, Manes.15G113000, Manes.01G109500, Manes.02G186800, Manes.02G194600, Manes.10G148200, Manes.15G079700, Manes.01G237400, Manes.13G102200, Manes.01G090900, Manes.04G061400, Manes.17G019000, Manes.09G085100, Manes.14G100900, Manes.02G059700, Manes.09G116600, Manes.12G006100, Manes.05G082400, Manes.06G152900, Manes.S108200, Manes.04G159400, Manes.06G041600, Manes.13G055100, Manes.09G020200, Manes.02G094600,
Manes.12G049100, Manes.09G015600, Manes.01G145600, Manes.06G045100, Manes.14G000700, Manes.15G142700, Manes.18G105000, Manes.13G007400, Manes.14G112800, Manes.S062200, Manes.05G019300, Manes.18G107200, Manes.03G061000, Manes.17G034400, Manes.06G075900, Manes.16G125800, Manes.02G189800, Manes.05G008400, Manes.02G078400, Manes.01G150300, Manes.03G082100, Manes.05G086300, Manes.06G150700, Manes.04G097100, Manes.S007600,
Manes.14G153200, Manes.12G047500, Manes.01G211400, Manes.18G002000, Manes.S067700, Manes.07G143600, Manes.15G005500, Manes.S001200, Manes.10G018500, Manes.08G104800, Manes.14G073200, Manes.10G007500, Manes.11G086800, Manes.10G068200, Manes.11G058100, Manes.02G076600, Manes.11G077200, Manes.14G165600, Manes.06G100100, Manes.18G098600, Manes.17G124000, Manes.03G206200, Manes.13G032300, Manes.10G072100, Manes.15G128800,
Manes.09G174200, Manes.09G014800, Manes.07G012400, Manes.04G024700, Manes.04G050100, Manes.18G060400, Manes.03G202700, Manes.13G127300, Manes.18G104800, Manes.05G125300, Manes.01G031600, Manes.15G009900, Manes.08G166500, Manes.03G165200, Manes.01G146400, Manes.16G021700, Manes.01G177400, Manes.10G116800, Manes.04G097300, Manes.02G146400, Manes.10G012000, Manes.03G163700, Manes.05G065100, Manes.18G079200, Manes.18G062900,
Manes.10G018400, Manes.10G110700, Manes.08G098900, Manes.14G162800, Manes.02G039100, Manes.01G161500, Manes.16G122700, Manes.05G024600, Manes.14G124900, Manes.13G041400, Manes.08G075000, Manes.15G005900, Manes.10G028500, Manes.02G171200, Manes.13G084900, Manes.03G079500, Manes.11G113700, Manes.15G192800, Manes.13G061200, Manes.03G085900, Manes.03G161900, Manes.15G118000, Manes.04G111800, Manes.03G010900, Manes.06G063600,
Manes.10G099300, Manes.04G001500, Manes.12G149500, Manes.08G107600, Manes.02G072700, Manes.18G129000, Manes.15G065200, Manes.03G022400, Manes.17G117200, Manes.08G134000, Manes.09G027600, Manes.03G164500, Manes.02G130400, Manes.02G137700, Manes.15G137100, Manes.01G094500, Manes.09G032800, Manes.01G091400, Manes.12G154600, Manes.09G012500, Manes.06G057300, Manes.08G154000, Manes.07G055200, Manes.01G150900, Manes.S054200,
Manes.01G189400, Manes.S071700, Manes.12G117900, Manes.03G180300, Manes.15G043600, Manes.15G175000, Manes.02G130300, Manes.02G223200, Manes.10G092000, Manes.05G135200, Manes.04G142500, Manes.15G151500, Manes.03G148800, Manes.08G108200, Manes.02G083900, Manes.03G043200, Manes.09G015400, Manes.15G138200, Manes.04G052500, Manes.14G086900, Manes.11G043800, Manes.04G158500, Manes.09G023700, Manes.01G059300, Manes.14G069700,
Manes.17G124500, Manes.07G106700, Manes.11G084600, Manes.11G143600, Manes.11G056500, Manes.S006800, Manes.03G120500, Manes.06G064600, Manes.08G138200, Manes.06G123000, Manes.15G062000, Manes.01G114700, Manes.08G003200, Manes.13G083300, Manes.02G135600, Manes.05G202300, Manes.03G175100, Manes.04G110600, Manes.15G112800, Manes.05G013900, Manes.15G041800, Manes.05G091700, Manes.14G114400, Manes.15G047700, Manes.04G144200,
Manes.03G034000, Manes.14G116800, Manes.18G083500, Manes.11G104400, Manes.18G057700, Manes.09G023600, Manes.15G170900, Manes.06G154000, Manes.17G067400, Manes.04G045800, Manes.06G159400, Manes.S024600, Manes.05G132700, Manes.14G034200, Manes.10G050500, Manes.18G007200, Manes.11G070800, Manes.17G054700, Manes.14G102500, Manes.04G010600, Manes.15G043900, Manes.07G109800, Manes.09G102400, Manes.17G087400, Manes.05G166600,
Manes.05G000500, Manes.18G139200, Manes.01G269100, Manes.11G108800, Manes.09G077800, Manes.09G018000, Manes.03G176000, Manes.16G084600, Manes.12G030100, Manes.17G080600, Manes.05G127200, Manes.14G133200, Manes.03G091200, Manes.07G074600, Manes.15G014500, Manes.03G039800, Manes.S090200, Manes.09G157800, Manes.01G266300, Manes.06G007600, Manes.12G040400, Manes.08G111600, Manes.17G082200, Manes.02G150600, Manes.01G152100,
Manes.09G090200, Manes.03G159000, Manes.01G133800, Manes.01G203300, Manes.08G067200, Manes.04G152200, Manes.11G134500, Manes.12G113900, Manes.11G070200, Manes.13G147700, Manes.11G019800, Manes.06G033800, Manes.03G091400, Manes.11G074000, Manes.14G133100, Manes.13G101700, Manes.06G073500, Manes.15G141100, Manes.11G103600, Manes.07G080000, Manes.03G025100, Manes.10G004200, Manes.02G201400, Manes.10G104100, Manes.11G038400,
Manes.03G009800, Manes.14G162700, Manes.03G048400, Manes.05G077200, Manes.03G080300, Manes.17G018900, Manes.07G111000, Manes.10G036100, Manes.04G133500, Manes.S020400, Manes.16G025500, Manes.14G028000, Manes.07G138700, Manes.08G141600, Manes.01G067600, Manes.15G040300, Manes.01G045900, Manes.10G048600, Manes.15G179100, Manes.01G035300, Manes.01G273500, Manes.04G102300, Manes.S072000, Manes.12G064800, Manes.09G104600,
Manes.15G050100, Manes.12G041500, Manes.12G142000, Manes.01G123000, Manes.09G130100, Manes.16G081000, Manes.02G208700, Manes.10G013700, Manes.01G040800, Manes.10G036700, Manes.17G011600, Manes.11G149300, Manes.01G252200, Manes.S089300, Manes.04G117000, Manes.03G094500, Manes.06G163500, Manes.05G142800, Manes.18G030900, Manes.01G223100, Manes.09G012900, Manes.18G110900, Manes.06G116300, Manes.06G122900, Manes.12G050600,
Manes.08G008600, Manes.14G103500, Manes.03G117800, Manes.09G131400, Manes.06G126900, Manes.S020000, Manes.07G071200, Manes.02G227100, Manes.14G125700, Manes.15G038300, Manes.14G119300, Manes.09G187700, Manes.14G005400, Manes.18G036100, Manes.10G015000, Manes.12G004700, Manes.03G083100, Manes.S068500, Manes.08G022100, Manes.07G094800, Manes.05G093200, Manes.16G018300, Manes.02G086800, Manes.04G154600, Manes.03G140500,
Manes.16G024700, Manes.13G043700, Manes.13G054300, Manes.04G055800, Manes.S030800, Manes.06G113600, Manes.13G029000, Manes.16G071800, Manes.15G023100, Manes.01G121800, Manes.08G108600, Manes.16G075500, Manes.06G046400, Manes.02G091100, Manes.16G110300, Manes.06G059200, Manes.03G178000, Manes.11G095400, Manes.16G094100, Manes.02G090400, Manes.15G091100, Manes.11G060300, Manes.08G162000, Manes.09G163200, Manes.17G009400,
Manes.02G144900, Manes.09G008300, Manes.12G138900, Manes.17G061000, Manes.15G190600, Manes.13G140600, Manes.06G027100, Manes.18G037900, Manes.15G108900, Manes.04G157600, Manes.04G146500, Manes.04G013900, Manes.11G075300, Manes.06G050900, Manes.04G015900, Manes.02G183100, Manes.06G090200, Manes.15G172000, Manes.S059500, Manes.01G034600, Manes.12G124600, Manes.15G042400, Manes.10G140100, Manes.14G059200, Manes.01G143900,
Manes.13G068800, Manes.06G149000, Manes.07G054900, Manes.03G026200, Manes.09G004700, Manes.05G198200, Manes.14G098800, Manes.03G117000, Manes.05G053400, Manes.18G073800, Manes.10G132000, Manes.01G182700, Manes.10G045200, Manes.15G143400, Manes.09G106200, Manes.07G014900, Manes.05G159500, Manes.09G131200, Manes.01G251600, Manes.07G114800, Manes.03G117400, Manes.05G030200, Manes.11G056400, Manes.05G076700, Manes.18G022500,
Manes.01G086700, Manes.17G039500, Manes.06G152500, Manes.14G087600, Manes.11G015200, Manes.04G050000, Manes.01G080600, Manes.01G080200, Manes.01G064000, Manes.10G022400, Manes.10G011700, Manes.04G115000, Manes.07G042000, Manes.04G162100, Manes.16G084700, Manes.17G086400, Manes.17G103100, Manes.02G207300, Manes.06G003200, Manes.16G088000, Manes.08G090200, Manes.09G126400, Manes.11G060500, Manes.09G032600, Manes.02G092300,
Manes.03G032700, Manes.07G035700, Manes.02G214000, Manes.03G147200, Manes.01G102900, Manes.16G033500, Manes.08G020000, Manes.17G005100, Manes.06G107200, Manes.18G103900, Manes.14G105200, Manes.18G106800, Manes.14G153100, Manes.01G212400, Manes.04G062900, Manes.09G085300, Manes.12G103800, Manes.18G072700, Manes.16G050100, Manes.06G152200, Manes.16G126000, Manes.02G196200, Manes.S094600, Manes.14G074600, Manes.02G022200,
Manes.12G146700
